Organism: Pomacea canaliculata. Proteins placed by automatic annotation (unreviewed entries).

Sub-pathway: L-alanine and anthranilate from L-kynurenine
Step 1 of 1: kynureninase (EC 3.7.1.3). Genes: KYNU (C0Q70_07186, A0A2T7PED4)
  3-hydroxy-L-kynurenine + H2O = 3-hydroxyanthranilate + L-alanine + H(+) [RHEA:25143]
  L-kynurenine + H2O = anthranilate + L-alanine + H(+) [RHEA:16813]

Sub-pathway: kynurenate from L-kynurenine
Step 1 of 2: cysteine-S-conjugate beta-lyase (EC 4.4.1.13). Genes: C0Q70_17327 (A0A2T7NK44)
  an S-substituted L-cysteine + H2O = a thiol + pyruvate + NH4(+) [RHEA:18121]

Pathway: L-kynurenine degradation (amino-acid degradation) in Pomacea canaliculata.
